Protein processing in endoplasmic reticulum - Segatella copri
KEGG pathway pcoi04141
Organism: Segatella copri (Prokaryotes > Bacteria > Bacteroidota > Segatella)
The steps and any description are KEGG's general ones. This genome's genes are matched to them by orthology.
Only part of this genome's gene assignments is listed here.
Class: Genetic Information Processing > Folding, sorting and degradation

Genes:
htpG (LK433_09925): molecular chaperone HtpG [K04079]
